EMBL GEMs Pseudorhodobacter antarcticus KCTC 23700: Murein Biosynthesis
Organism: Pseudorhodobacter antarcticus KCTC 23700
11 reactions and 10 genes.
The model file names no subsystems; reactions are grouped by the subsystem or pathway that their identifiers have in BiGG, VMH, KEGG or MetaCyc, so a group may be only a fragment of its pathway.

1. Murein D,D-carboxypeptidase (murein5p3p) (periplasm), EC 3.4.16.4
   H2O + Two linked disacharide pentapeptide and tripeptide murein units (uncrosslinked, middle of chain) → D-Alanine + Two linked disacharide tetrapeptide and tripeptide murein units (uncrosslinked, middle of chain)  (periplasm)
   Genes: WP_050518392.1 or WP_050518661.1 or WP_050519884.1

2. Murein polymerizing transglycosylase
   2 Undecaprenyl-diphospho-N-acetylmuramoyl-(N-acetylglucosamine)-L-ala-D-glu-meso-2,6-diaminopimeloyl-D-ala-D-ala [cytosol] → 2 H+ [cytosol] + 2 Undecaprenyl diphosphate [cytosol] + Two linked disacharide pentapeptide murein units (uncrosslinked, middle of chain) [periplasm]
   Genes: WP_050518081.1 or WP_050520196.1 or WP_050520696.1 or WP_050521393.1 or (WP_050518081.1 and WP_050518619.1)

3. Murein crosslinking transpeptidase 1A:(A2pm->D-ala) (periplasm)
   Two linked disacharide pentapeptide murein units (uncrosslinked, middle of chain) → D-Alanine + Two disacharide linked murein units, pentapeptide crosslinked tetrapeptide (A2pm->D-ala) (middle of chain)  (periplasm)
   Genes: WP_050518725.1 or WP_050520696.1

4. Murein D,D-carboxypeptidase (murein5px4p) (periplasm), EC 3.4.16.4
   H2O + Two disacharide linked murein units, pentapeptide crosslinked tetrapeptide (A2pm->D-ala) (middle of chain) → D-Alanine + Two disacharide linked murein units, tetrapeptide corsslinked tetrapeptide (A2pm->D-ala) (middle of chain)  (periplasm)
   Genes: WP_050518392.1 or WP_050518661.1 or WP_050519884.1

5. Murein crosslinking transpeptidase 1B:(A2pm->A2pm) (periplasm)
   Two linked disacharide pentapeptide murein units (uncrosslinked, middle of chain) → D-Alanyl-D-alanine + Two disacharide linked murein units, pentapeptide corsslinked tripeptide (A2pm->A2pm) (middle of chain)  (periplasm)
   Genes: WP_050518725.1

6. Murein L,D-carboxypeptidase (murein5px3p) (periplasm), EC 3.4.17.13
   H2O + Two disacharide linked murein units, pentapeptide corsslinked tripeptide (A2pm->A2pm) (middle of chain) → D-Alanyl-D-alanine + Two disacharide linked murein units, tripeptide crosslinked tripeptide (A2pm->A2pm) (middle of chain)  (periplasm)

7. Murein D,D-carboxypeptidase (murein5p5p) (periplasm), EC 3.4.16.4
   H2O + Two linked disacharide pentapeptide murein units (uncrosslinked, middle of chain) → D-Alanine + Two linked disacharide pentapeptide and tetrapeptide murein units (uncrosslinked, middle of chain)  (periplasm)
   Genes: WP_050518392.1 or WP_050518661.1 or WP_050519884.1

8. Murein D,D-carboxypeptidase (murein5p4p) (periplasm), EC 3.4.16.4
   H2O + Two linked disacharide pentapeptide and tetrapeptide murein units (uncrosslinked, middle of chain) → D-Alanine + Two linked disacharide tetrapeptide murein units (uncrosslinked, middle of chain)  (periplasm)
   Genes: WP_050518392.1 or WP_050518661.1 or WP_050519884.1

9. Murein polymerizing transglycosylase 2 (three linked units)
   Undecaprenyl-diphospho-N-acetylmuramoyl-(N-acetylglucosamine)-L-ala-D-glu-meso-2,6-diaminopimeloyl-D-ala-D-ala [cytosol] + Two linked disacharide pentapeptide murein units (uncrosslinked, middle of chain) [periplasm] → H+ [cytosol] + Undecaprenyl diphosphate [cytosol] + Three linked disacharide pentapeptide murein units (uncrosslinked, middle of chain) [periplasm]
   Genes: WP_050518081.1 or WP_050519593.1 or (WP_050518081.1 and WP_050518619.1)

10. Murein crosslinking transpeptidase 1A:(A2pm->D-ala) (periplasm)
   Three linked disacharide pentapeptide murein units (uncrosslinked, middle of chain) → 2 D-Alanine + Three disacharide linked murein units (pentapeptide crosslinked tetrapeptide (A2pm->D-ala) tetrapeptide corsslinked tetrapeptide (A2pm->D-ala)) (middle of chain)  (periplasm)
   Genes: WP_050518725.1 or WP_050520696.1

11. Murein D,D-carboxypeptidase (murein5px4px4p) (periplasm), EC 3.4.16.4
   H2O + Three disacharide linked murein units (pentapeptide crosslinked tetrapeptide (A2pm->D-ala) tetrapeptide corsslinked tetrapeptide (A2pm->D-ala)) (middle of chain) → D-Alanine + Three disacharide linked murein units (tetrapeptide crosslinked tetrapeptide (A2pm->D-ala) & tetrapeptide corsslinked tetrapeptide (A2pm->D-ala)) (middle of chain)  (periplasm)
   Genes: WP_050518392.1 or WP_050518661.1 or WP_050519884.1